4-aminobutanoate degradation in Lasallia pustulata

Class: Amino-acid degradation. Proteins placed by automatic annotation (unreviewed entries).

Member: succinate-semialdehyde dehydrogenase (NAD(+)) (EC 1.2.1.24); succinate-semialdehyde dehydrogenase [NAD(P)(+)] (EC 1.2.1.16); succinate-semialdehyde dehydrogenase (NADP(+)) (EC 1.2.1.79). Genes: A0A1W5D5W3
  succinate semialdehyde + NAD(+) + H2O = succinate + NADH + 2 H(+) [RHEA:13217]
  succinate semialdehyde + NADP(+) + H2O = succinate + NADPH + 2 H(+) [RHEA:13213]
